MapMan bin: Amino acid metabolism > degradation > proline > delta-1-pyrroline-5-carboxylate dehydrogenase
Species: Selaginella moellendorffii
Database: MapMan bin assignment (PLAZA 5.0)
Identifier: 4.2.3.2
Parent bin: Amino acid metabolism > degradation > proline

Genes assigned to this bin (1):
- SMO118G0249
